Menaquinone biosynthesis in Thauera aminoaromatica

Class: Quinol/quinone metabolism. Proteins placed by automatic annotation (unreviewed entries).

Sub-pathway: menaquinol from 1,4-dihydroxy-2-naphthoate
Step 1 of 2: 1,4-dihydroxy-2-naphthoate polyprenyltransferase (EC 2.5.1.74). Genes: menA (Tmz1t_0177, C4ZL14)
  an all-trans-polyprenyl diphosphate + 1,4-dihydroxy-2-naphthoate + H(+) = a 2-demethylmenaquinol + CO2 + diphosphate [RHEA:26478]
Step 2 of 2: demethylmenaquinone methyltransferase (EC 2.1.1.163); 2-methoxy-6-polyprenyl-1,4-benzoquinol methylase (EC 2.1.1.201). Genes: ubiE (Tmz1t_0219, C4ZL56)
  a 2-demethylmenaquinol + S-adenosyl-L-methionine = a menaquinol + S-adenosyl-L-homocysteine + H(+) [RHEA:42640]
  a 2-methoxy-6-(all-trans-polyprenyl)benzene-1,4-diol + S-adenosyl-L-methionine = a 5-methoxy-2-methyl-3-(all-trans-polyprenyl)benzene-1,4-diol + S-adenosyl-L-homocysteine + H(+) [RHEA:28286]
